# External stimuli response > gravity > sensing and signalling > transcription factor (SHR)

Organism: Secale cereale
Source: MapMan bin assignment (PLAZA 5.0)

Genes assigned to this bin (1):
- GWHGASIY007549

Identifier: 26.3.1.4
Parent bin: External stimuli response > gravity > sensing and signalling
